A KEGG organism pathway
Organism: Pediculus humanus corporis (human body louse) (Eukaryotes > Animals > Insects > other Insecta)
Genes are placed on KEGG's reference pathway by orthology. The organism may not use every step.

Reactions:
  Phenylpyruvate <=> L-Phenylalanine. L-Phenylalanine + 2-Oxoglutarate <=> Phenylpyruvate + L-Glutamate (R00694, EC 2.6.1.1, 2.6.1.5). Catalysed by tyrosine aminotransferase: Phum_PHUM509510; aspartate aminotransferase, cytoplasmic: Phum_PHUM233500; aspartate aminotransferase, mitochondrial: Phum_PHUM395940.
  Phenylpyruvate => 2-Hydroxyphenylacetate. Phenylpyruvate + Oxygen <=> 2-Hydroxyphenylacetate + CO2 (R01372, EC 1.13.11.27). Catalysed by 4-hydroxyphenylpyruvate dioxygenase: Phum_PHUM138600.
  L-Phenylalanine => Phenethylamine. L-Phenylalanine <=> Phenethylamine + CO2 (R00699, EC 4.1.1.28). Catalysed by aromatic-L-amino-acid/L-tryptophan decarboxylase: Phum_PHUM248840.
  L-Phenylalanine => L-Tyrosine. Tetrahydrobiopterin + L-Phenylalanine + Oxygen <=> Dihydrobiopterin + L-Tyrosine + H2O (R01795, EC 1.14.16.1). Catalysed by phenylalanine-4-hydroxylase: Phum_PHUM426310.

This pathway is Phenylalanine metabolism - Pediculus humanus corporis (human body louse).
KEGG pathway phu00360
Class: Metabolism > Amino acid metabolism
